# spastic ataxia 1

Organism: Mus musculus
Source: Rat Genome Database disease ontology annotations
Evidence codes: ISO sequence orthology

A spastic ataxia characterized by early-onset cerebellar ataxia, spasticity, pyramidal syndrome and peripheral neuropathy, has material basis in autosomal dominant inheritance of heterozygous mutation in the VAMP1 gene on chromosome 12p13.

Genes annotated directly (1):
- Vamp1 (vesicle-associated membrane protein 1): ISO from CTD; ISO from OMIM

Identifier: DOID:0050772
Synonyms: spastic ataxia 1, autosomal dominant; SPAX1
Parent terms: is a autosomal dominant disease; is a spastic ataxia; is a hereditary spastic paraplegia
